One subsystem of AGORA2 Alistipes obesi isolate ph8, a genome-scale metabolic model of Alistipes obesi isolate ph8, version 2.01: 11 reactions and 10 genes.

1. 3-deoxy-D-arabino-heptulosonate 7-phosphate synthetase, EC 4.1.2.15
   D-Erythrose 4-phosphate + H2O + Phosphoenolpyruvate => 2-Dehydro-3-deoxy-D-arabino-heptonate 7-phosphate + phosphate  (cytosol)
   Genes: HGGM_RS08870 and unknown genes

2. 3-dehydroquinate synthase, EC 4.2.3.4
   2-Dehydro-3-deoxy-D-arabino-heptonate 7-phosphate => 3-Dehydroquinate + phosphate  (cytosol)
   Genes: HGGM_RS00495

3. 3-dehydroquinate dehydratase, irreversible, EC 4.2.1.10
   3-Dehydroquinate => 3-Dehydroshikimate + H2O  (cytosol)
   Genes: HGGM_RS10575

4. shikimate dehydrogenase, EC 1.1.1.25
   3-Dehydroshikimate + H+ + NADPH <=> NADP+ + Shikimate  (cytosol)
   Genes: HGGM_RS01480

5. shikimate kinase, EC 2.7.1.71
   ATP + Shikimate => ADP + H+ + Shikimate 5-phosphate  (cytosol)
   Genes: HGGM_RS03865

6. 3-phosphoshikimate 1-carboxyvinyltransferase, EC 2.5.1.19
   Phosphoenolpyruvate + Shikimate 5-phosphate <=> 5-O-(1-Carboxyvinyl)-3-phosphoshikimate + phosphate  (cytosol)
   Genes: HGGM_RS10780

7. chorismate synthase, EC 4.2.3.5
   5-O-(1-Carboxyvinyl)-3-phosphoshikimate => chorismate + phosphate  (cytosol)
   Genes: HGGM_RS10785

8. chorismate mutase, EC 5.4.99.5
   chorismate => Prephenate  (cytosol)

9. L-arogenate:2-oxoglutarate aminotransferase, EC 2.6.1.57
   L-Arogenate + Oxaloacetate <=> L-aspartate + Prephenate  (cytosol)
   Genes: HGGM_RS01680

10. prephenate dehydratase, EC 4.2.1.51
   H+ + Prephenate => CO2 + H2O + keto-phenylpyruvate  (cytosol)
   Genes: HGGM_RS08875

11. Phenylalanine Transaminase, EC 2.6.1.1, 2.6.1.42, 2.6.1.5, 2.6.1.57, 2.6.1.58, 2.6.1.9
   2-Oxoglutarate + L-phenylalanine <=> L-glutamate + keto-phenylpyruvate  (cytosol)
   Genes: HGGM_RS01680 or (unknown gene and HGGM_RS04370)

Genes: HGGM_RS10785, HGGM_RS08870, HGGM_RS00495, HGGM_RS10575, HGGM_RS01680, HGGM_RS04370, HGGM_RS08875, HGGM_RS10780, HGGM_RS01480, HGGM_RS03865

Subsystem: Phenylalanine metabolism